A KEGG organism pathway
Organism: Pseudomonas gorinensis (Prokaryotes > Bacteria > other Gammaproteobacteria > Pseudomonas)
Derived from the reference map by orthology, which does not show that the pathway is active here.
Only part of this genome's gene assignments is listed here.

Reaction sequence 1 (genes listed for only part of it):
Step 1: D-Glucose 1-phosphate => ADP-glucose. Reaction R00948.
Step 2: ADP-glucose => Amylose. ADP-glucose + Amylose <=> ADP + Amylose (R02421, EC 2.4.1.21). Catalysed by starch synthase: U771_17840.
Step 3: Amylose <=> Starch (R02110, EC 2.4.1.18). Catalysed by 1,4-alpha-glucan branching enzyme: U771_14645.
Step 4: Starch => Maltodextrin. Starch + n H2O <=> (n+1) Maltodextrin (R11261, EC 3.2.1.68). Catalysed by isoamylase: U771_17865.
Step 5: Maltodextrin <=> 1-alpha-D-[(1->4)-alpha-D-Glucosyl](n-1)-alpha-D-glucopyranoside (R01824, EC 5.4.99.15). Catalysed by (1->4)-alpha-D-glucan 1-alpha-D-glucosylmutase: U771_17855.
Step 6: 1-alpha-D-[(1->4)-alpha-D-Glucosyl](n-1)-alpha-D-glucopyranoside => alpha,alpha-Trehalose. 1-alpha-D-[(1->4)-alpha-D-Glucosyl](n-1)-alpha-D-glucopyranoside + H2O <=> alpha,alpha-Trehalose + Maltodextrin (R11256, EC 3.2.1.141). Catalysed by maltooligosyltrehalose trehalohydrolase: U771_17845.

Reaction sequence 2:
Step 1: Starch => D-Glucose 1-phosphate. Starch + Orthophosphate <=> Amylose + D-Glucose 1-phosphate (R02111, EC 2.4.1.1). Catalysed by glycogen phosphorylase: U771_02100; 4-alpha-glucanotransferase: U771_17850.
Step 2: D-Glucose 1-phosphate <=> D-Glucose 6-phosphate (R08639, EC 5.4.2.2). Catalysed by phosphoglucomutase: U771_17080; phosphomannomutase / phosphoglucomutase: U771_30920.

Further reactions:
* D-Glucose 1-phosphate => UDP-glucose. UTP + D-Glucose 1-phosphate <=> Diphosphate + UDP-glucose (R00289, EC 2.7.7.9). Catalysed by UTP--glucose-1-phosphate uridylyltransferase: U771_15600.
* D-Glucose => D-Glucose 6-phosphate. ATP + D-Glucose <=> ADP + D-Glucose 6-phosphate (R00299, EC 2.7.1.2). Catalysed by glucokinase: U771_25730.
* D-Glucose 6-phosphate <=> D-Fructose 6-phosphate (R00771, EC 5.3.1.9). Catalysed by glucose-6-phosphate isomerase: U771_27050.
* alpha,alpha'-Trehalose 6-phosphate => D-Glucose + D-Glucose 6-phosphate. H2O + alpha,alpha'-Trehalose 6-phosphate <=> D-Glucose + D-Glucose 6-phosphate (R00837, EC 3.2.1.93). Catalysed by trehalose-6-phosphate hydrolase: U771_26100.
* alpha,alpha-Trehalose => alpha,alpha'-Trehalose 6-phosphate. alpha,alpha-Trehalose + Protein N(pi)-phospho-L-histidine <=> alpha,alpha'-Trehalose 6-phosphate + Protein histidine (R02780, EC 2.7.1.201). Catalysed by trehalose PTS system EIIBC or EIIBCA component: U771_26105.
* alpha-Maltose 1-phosphate => Amylose. alpha-Maltose 1-phosphate + Amylose(n) <=> Orthophosphate + Amylose(n+2) (R09994, EC 2.4.99.16). Catalysed by starch synthase (maltosyl-transferring): U771_14635.
* Cellobiose => D-Glucose. Cellobiose + H2O <=> 2 D-Glucose (R00306, EC 3.2.1.21). Catalysed by beta-glucosidase: U771_06715, U771_08130, U771_21415.
* Cellobiose => 6-Phospho-beta-D-glucosyl-(1,4)-D-glucose. Protein N(pi)-phospho-L-histidine + Cellobiose <=> Protein histidine + 6-Phospho-beta-D-glucosyl-(1,4)-D-glucose (R11172, EC 2.7.1.205). Catalysed by cellobiose PTS system EIIC component: U771_18855.
* Cellodextrin => Cellobiose + D-Glucose. Cellodextrin + (n-2) H2O <=> (n-2) D-Glucose + Cellobiose (R02887, EC 3.2.1.21). Catalysed by beta-glucosidase: U771_06715, U771_08130, U771_21415.
* Starch <=> Dextrin + Maltose (R02112, EC 3.2.1.1). Catalysed by maltose alpha-D-glucosyltransferase / alpha-amylase: U771_14640.
* Maltose <=> alpha,alpha-Trehalose (R01557, EC 5.4.99.16). Catalysed by maltose alpha-D-glucosyltransferase / alpha-amylase: U771_14640.
* Maltose => D-Glucose + Amylose. Amylose + n D-Glucose <=> n Maltose (R05196, EC 2.4.1.25). Catalysed by 4-alpha-glucanotransferase: U771_17850.
* Maltodextrin => Maltose. Maltodextrin + H2O <=> Maltose (R11262, EC 3.2.1.1). Catalysed by maltose alpha-D-glucosyltransferase / alpha-amylase: U771_14640.
* D-Fructose => D-Fructose 6-phosphate. ATP + D-Fructose <=> ADP + D-Fructose 6-phosphate (R00760, EC 2.7.1.4). Catalysed by fructokinase: U771_14520.
* Sucrose => Levan + D-Glucose. D-Glucose + Levan <=> Sucrose + Levan (R05140, EC 2.4.1.10). Catalysed by levansucrase: U771_12360.
* UDP-glucose => Cellulose. UDP-glucose + Cellulose <=> UDP + Cellulose (R02889, EC 2.4.1.12). Catalysed by cellulose synthase (UDP-forming): U771_01750.
* beta-D-Glucoside => D-Glucose. beta-D-Glucoside + H2O <=> D-Glucose + ROH (R03527, EC 3.2.1.21). Catalysed by beta-glucosidase: U771_06715, U771_08130, U771_21415.

The pathway described above: Starch and sucrose metabolism - Pseudomonas gorinensis
KEGG pathway psk00500
Class: Metabolism > Carbohydrate metabolism
